One subsystem of Plantibacter_sp__Leaf1_SEED_model (roschlec/phdproject), a genome-scale metabolic model of Plantibacter sp. Leaf1: 4 reactions and 4 genes.
The model file names no subsystems; reactions are grouped by the subsystem or pathway that their identifiers have in BiGG, VMH, KEGG or MetaCyc, so a group may be only a fragment of its pathway.

1. 1D myo Inositol 1 phosphate phosphohydrolase, EC 3.1.3.25
   H2O + Inositol 1-phosphate => Phosphate + L-Inositol  (cytosol_0)
   Genes: fig|1735669.4.peg.93

2. myo inositol hexakisphosphate 4 phosphohydrolase, EC 3.1.3.26, 3.1.3.62
   H2O + Phytate <=> Phosphate + H+ + Inositol 1,2,3,5,6-pentakisphosphate  (cytosol_0)
   Genes: fig|1735669.4.peg.2168 or fig|1735669.4.peg.1449

3. 1D myo Inositol 4 phosphate phosphohydrolase, EC 3.1.3.25
   H2O + Inositol 4-phosphate => Phosphate + L-Inositol  (cytosol_0)
   Genes: fig|1735669.4.peg.93

4. 2,4,6/3,5-Pentahydroxycyclohexanone hydro-lyase, EC 4.2.1.44
   2-Inosose => H2O + DKDI  (cytosol_0)
   Genes: fig|1735669.4.peg.953

Genes: fig|1735669.4.peg.93, fig|1735669.4.peg.2168, fig|1735669.4.peg.1449, fig|1735669.4.peg.953

Subsystem: Inositol phosphate metabolism